Organism: Mycolicibacterium holsaticum. Proteins placed by automatic annotation (unreviewed entries).

Sub-pathway: sulfite from sulfate
Step 1 of 3: sulfate adenylyltransferase (EC 2.7.7.4). Genes: cysD (BHQ17_22935, A0A1E3R6H0)
  sulfate + ATP + H(+) = adenosine 5'-phosphosulfate + diphosphate [RHEA:18133]
Step 1 of 3: sulfate adenylyltransferase (EC 2.7.7.4); adenylyl-sulfate kinase (EC 2.7.1.25). Genes: cysC (BHQ17_22940, A0A1E3R800)
  sulfate + ATP + H(+) = adenosine 5'-phosphosulfate + diphosphate [RHEA:18133]
  adenosine 5'-phosphosulfate + ATP = 3'-phosphoadenylyl sulfate + ADP + H(+) [RHEA:24152]

Pathway: hydrogen sulfide biosynthesis (sulfur metabolism) in Mycolicibacterium holsaticum.
